Organism: Mus musculus
Source: Rat Genome Database disease ontology annotations
Evidence codes: ISO sequence orthology

Genes annotated directly (10):
- Arid1a (AT-rich interaction domain 1A): ISO from ClinVar PMID:27993330
- Rad54l (RAD54 like (S. cerevisiae)): ISO from ClinVar PMID:25741868
- Kras (Kras proto-oncogene, GTPase): ISO from ClinVar PMID:24714777
- Atrx (ATRX, chromatin remodeler): ISO from ClinVar PMID:22886134
- Pdgfra (platelet derived growth factor receptor, alpha polypeptide): ISO from ClinVar PMID:23438035
- Pik3ca (phosphatidylinositol-4,5-bisphosphate 3-kinase catalytic subunit alpha): ISO from ClinVar PMID:25741868
- Trp53 (transformation related protein 53): ISO from ClinVar PMID:11793474
- Mlh3 (mutL homolog 3): ISO from ClinVar PMID:25741868
- Epcam (epithelial cell adhesion molecule): ISO from ClinVar PMID:25741868
- Nf1 (neurofibromin 1): ISO from ClinVar PMID:25741868

Disease: IDH-mutant anaplastic astrocytoma
An anaplastic astrocytoma carrying IDH mutations.
Identifier: DOID:0080875
Synonyms: IDH-MUTANT ASTROCYTOMA
Parent terms: is a anaplastic astrocytoma
